# Terpenoid backbone biosynthesis - Rhodoferax antarcticus
KEGG pathway rac00900
Organism: Rhodoferax antarcticus (Prokaryotes > Bacteria > Betaproteobacteria > Rhodoferax)
Genes are placed on KEGG's reference pathway by orthology. The organism may not use every step.
Only part of this genome's gene assignments is listed here.
Class: Metabolism > Metabolism of terpenoids and polyketides

Terpenoids, also known as isoprenoids, are a large class of natural products consisting of isoprene (C5) units. There are two biosynthetic pathways, the mevalonate pathway and the non-mevalonate pathway or the MEP/DOXP pathway, for the terpenoid building blocks: isopentenyl diphosphate (IPP) and dimethylallyl diphosphate (DMAPP). The action of prenyltransferases then generates higher-order building blocks: geranyl diphosphate (GPP), farsenyl diphosphate (FPP), and geranylgeranyl diphosphate (GGPP), which are the precursors of monoterpenoids (C10), sesquiterpenoids (C15), and diterpenoids (C20), respectively. Condensation of these building blocks gives rise to the precursors of sterols (C30) and carotenoids (C40). The MEP/DOXP pathway is absent in higher animals and fungi, but in green plants the MEP/DOXP and mevalonate pathways co-exist in separate cellular compartments. The MEP/DOXP pathway, operating in the plastids, is responsible for the formation of essential oil monoterpenes and linalyl acetate, some sesquiterpenes, diterpenes, and carotenoids and phytol. The mevalonate pathway, operating in the cytosol, gives rise to triterpenes, sterols, and most sesquiterpenes.

Reactions
* Acetyl-CoA <=> Acetoacetyl-CoA. 2 Acetyl-CoA <=> CoA + Acetoacetyl-CoA (R00238, EC 2.3.1.9). Catalysed by acetyl-CoA C-acetyltransferase: RA876_04065, RA876_06805, RA876_07905, RA876_10500.
* D-Glyceraldehyde 3-phosphate + Pyruvate <=> 1-Deoxy-D-xylulose 5-phosphate. Pyruvate + D-Glyceraldehyde 3-phosphate <=> 1-Deoxy-D-xylulose 5-phosphate + CO2 (R05636, EC 2.2.1.7). Catalysed by 1-deoxy-D-xylulose-5-phosphate synthase: RA876_05540.
